Galactose metabolism in Rodentibacter rarus

Class: Carbohydrate metabolism. Proteins placed by automatic annotation (unreviewed entries).

Member: galactokinase (EC 2.7.1.6). Genes: galK (BKK50_02640, A0A1V3IQP0)
  alpha-D-galactose + ATP = alpha-D-galactose 1-phosphate + ADP + H(+) [RHEA:13553]
Member: UDP-glucose--hexose-1-phosphate uridylyltransferase (EC 2.7.7.12). Genes: BKK50_02635 (A0A1V3IQV8)
  alpha-D-galactose 1-phosphate + UDP-alpha-D-glucose = alpha-D-glucose 1-phosphate + UDP-alpha-D-galactose [RHEA:13989]
Member: UDP-glucose 4-epimerase (EC 5.1.3.2). Genes: BKK50_05520 (A0A1V3IM71)
  UDP-alpha-D-glucose = UDP-alpha-D-galactose [RHEA:22168]
